TRNA-queuosine biosynthesis in Nitrosomonas halophila

Class: tRNA modification. Proteins placed by automatic annotation (unreviewed entries).

Member: preQ1 synthase (EC 1.7.1.13). Genes: queF (SAMN05421881_104315, A0A1H3KX12)
  7-aminomethyl-7-carbaguanine + 2 NADP(+) = 7-cyano-7-carbaguanine + 2 NADPH + 3 H(+) [RHEA:13409]
Member: tRNA-guanosine(34) preQ1 transglycosylase (EC 2.4.2.29). Genes: tgt (SAMN05421881_101510, A0A1H3GFA7)
  7-aminomethyl-7-carbaguanine + guanosine(34) in tRNA = 7-aminomethyl-7-carbaguanosine(34) in tRNA + guanine [RHEA:24104]
Member: S-adenosylmethionine:tRNA ribosyltransferase-isomerase (EC 2.4.99.17). Genes: queA (SAMN05421881_10159, A0A1H3GGT3)
  7-aminomethyl-7-carbaguanosine(34) in tRNA + S-adenosyl-L-methionine = epoxyqueuosine(34) in tRNA + adenine + L-methionine + 2 H(+) [RHEA:32155]
Member: epoxyqueuosine reductase (EC 1.17.99.6). Genes: queG (SAMN05421881_105124, A0A1H3LQ24)
  epoxyqueuosine(34) in tRNA + AH2 = queuosine(34) in tRNA + A + H2O [RHEA:32159]
